Pathway: Styrene degradation - Gloeocapsa sp. PCC 7428
KEGG pathway glp00643
Organism: Gloeocapsa sp. PCC 7428 (Prokaryotes > Bacteria > Cyanobacteriota > Gloeocapsa)
Projected from a reference pathway through KEGG orthologs, so not all of it need apply to this organism.
Class: Metabolism > Xenobiotics biodegradation and metabolism

Reactions
  Acrylonitrile => Acrylamide. Acrylamide <=> Acrylonitrile + H2O (R05379, EC 4.2.1.84). Catalysed by nitrile hydratase subunit alpha: Glo7428_4955; nitrile hydratase subunit beta: Glo7428_4954.
  Acrylamide => Acrylic acid. Acrylic acid + Ammonia <=> Acrylamide + H2O (R05551, EC 3.5.1.4). Catalysed by amidase: Glo7428_4233, Glo7428_4616, Glo7428_4957.
  Phenylacetonitrile => 2-Phenylacetamide. Phenylacetonitrile + H2O <=> 2-Phenylacetamide (R07854, EC 4.2.1.84). Catalysed by nitrile hydratase subunit alpha: Glo7428_4955; nitrile hydratase subunit beta: Glo7428_4954.
  2-Phenylacetamide => Phenylacetic acid. 2-Phenylacetamide + H2O <=> Phenylacetic acid + Ammonia (R02540, EC 3.5.1.4). Catalysed by amidase: Glo7428_4233, Glo7428_4616, Glo7428_4957.
